A KEGG organism pathway
Organism: Carassius gibelio (silver crucian carp) (Eukaryotes > Animals > Fishes > Cypriniformes)
Projected from a reference pathway through KEGG orthologs, so not all of it need apply to this organism.

Genes:
  127935834: ubiquitin-conjugating enzyme E2 R2-like [K02207; EC 2.3.2.23]
  127941909: ubiquitin-conjugating enzyme E2 R2-like [K02207; EC 2.3.2.23]
  cdc34a (127943247): cell division cycle 34 homolog (S. cerevisiae) a [K02207; EC 2.3.2.23]
  127951222: ubiquitin-conjugating enzyme E2 R2-like [K02207; EC 2.3.2.23]
  ube2r2 (127986637): ubiquitin-conjugating enzyme E2 R2 [K02207; EC 2.3.2.23]
  127987995: ubiquitin-conjugating enzyme E2 R2-like [K02207; EC 2.3.2.23]
  uba52 (127938349): ubiquitin-60S ribosomal protein L40 [K02927]
  127950365: ubiquitin-60S ribosomal protein L40 [K02927]
  rps27a (127959887): ubiquitin-40S ribosomal protein S27a [K02977]
  128015332: ubiquitin-40S ribosomal protein S27a [K02977]
  127941481: S-phase kinase-associated protein 1 [K03094]
  skp1 (127985703): S-phase kinase-associated protein 1 [K03094]
  traf6 (127961861): TNF receptor-associated factor 6 [K03175; EC 2.3.2.27]
  128016621: TNF receptor-associated factor 6 isoform X1 [K03175; EC 2.3.2.27]
  127944618: ubiquitin-like modifier-activating enzyme 1 isoform X1 [K03178; EC 6.2.1.45]
  uba7 (127959200): ubiquitin-like modifier-activating enzyme 1 [K03178; EC 6.2.1.45]
  uba1 (128011568): ubiquitin-like modifier-activating enzyme 1 [K03178; EC 6.2.1.45]
  127936157: cullin-1 [K03347]
  127946209: cullin-1-like [K03347]
  127951171: cullin-1-like [K03347]
  cul1b (128013172): cullin-1b [K03347]
  127970106: anaphase-promoting complex subunit 1-like isoform X1 [K03348]
  anapc1 (128026539): LOW QUALITY PROTEIN: anaphase-promoting complex subunit 1 [K03348]
  127957625: anaphase-promoting complex subunit 2-like [K03349]
  127958694: anaphase-promoting complex subunit 2-like [K03349]
  127958868: anaphase-promoting complex subunit 2-like [K03349]
  127993351: anaphase-promoting complex subunit 2-like [K03349]
  128030942: anaphase-promoting complex subunit 2-like [K03349]
  cdc27 (127946843): cell division cycle protein 27 homolog isoform X1 [K03350]
  127952685: cell division cycle protein 27 homolog isoform X1 [K03350]
  anapc4 (127939016): anaphase-promoting complex subunit 4 [K03351]
  anapc5 (128018428): anaphase-promoting complex subunit 5 [K03352]
  127965158: cell division cycle protein 16 homolog [K03353]
  128019980: cell division cycle protein 16 homolog isoform X1 [K03353]
  anapc7 (127963603): anaphase-promoting complex subunit 7 isoform X1 [K03354]
  128018910: anaphase-promoting complex subunit 7 [K03354]
  cdc23 (127985634): cell division cycle protein 23 homolog isoform X1 [K03355]
  127944437: anaphase-promoting complex subunit 10 [K03357]
  128011395: anaphase-promoting complex subunit 10-like [K03357]
  127958596: anaphase-promoting complex subunit CDC26-like [K03359]
  127994437: anaphase-promoting complex subunit CDC26 [K03359]
  127965838: F-box and WD repeat domain-containing 11-B-like isoform X1 [K03362]
  127971622: F-box and WD repeat domain-containing 11-A-like isoform X1 [K03362]
  128021276: F-box and WD repeat domain-containing 11-B isoform X1 [K03362]
  fbxw11a (128027770): F-box and WD repeat domain-containing 11-A isoform X1 [K03362]
  127951585: cell division cycle protein 20 homolog isoform X1 [K03363]
  128026836: cell division cycle protein 20 homolog [K03363]
  fzr1b (127951173): fizzy-related protein homolog [K03364]
  fzr1a (127963812): fizzy/cell division cycle 20 related 1a [K03364]
  128018750: fizzy-related protein homolog [K03364]
  128025494: fizzy-related protein homolog [K03364]
  127945830: RING-box protein 1 [K03868; EC 2.3.2.32]
  127953577: RING-box protein 1-like [K03868; EC 2.3.2.32]
  127935424: cullin-3-B-like [K03869]
  127951177: cullin-3-B-like [K03869]
  127973095: cullin-3 [K03869]
  128028694: cullin-3-like isoform X1 [K03869]
  127946048: cullin-2-like [K03870]
  128013390: cullin-2 [K03870]
  vhl (127959564): von Hippel-Lindau disease tumor suppressor [K03871]
  vhll (127975939): von Hippel-Lindau-like protein [K03871]
  128015779: von Hippel-Lindau disease tumor suppressor-like [K03871]
  127945908: elongin-C-like [K03872]
  127950770: elongin-C-like [K03872]
  128013305: elongin-C-like isoform X1 [K03872]
  elocb (128029740): elongin C paralog b [K03872]
  127949326: elongin-B-like isoform X1 [K03873]
  127953686: elongin-B-like [K03873]
  128025687: elongin-B-like isoform X1 [K03873]
  127941621: S-phase kinase-associated protein 2-like isoform X1 [K03875]
  127986261: S-phase kinase-associated protein 2-like isoform X1 [K03875]
  map3k1 (127965952): mitogen-activated protein kinase kinase kinase 1 isoform X1 [K04416; EC 2.7.11.25]
  128021431: mitogen-activated protein kinase kinase kinase 1-like isoform X1 [K04416; EC 2.7.11.25]
  127933915: E3 ubiquitin-protein ligase Siah1 isoform X1 [K04506; EC 2.3.2.27]
  127977233: E3 ubiquitin-protein ligase Siah1-like isoform X1 [K04506; EC 2.3.2.27]
  ube2l3b (127957614): ubiquitin-conjugating enzyme E2 L3b isoform X1 [K04552; EC 2.3.2.23]
  127966886: ubiquitin-conjugating enzyme E2 L3-like [K04552; EC 2.3.2.23]
  128013902: ubiquitin-conjugating enzyme E2 L3-like isoform X1 [K04552; EC 2.3.2.23]
  ube2l3a (128020844): ubiquitin-conjugating enzyme E2 L3a [K04552; EC 2.3.2.23]
  ube2j2 (127944985): ubiquitin-conjugating enzyme E2 J2 isoform X1 [K04554; EC 2.3.2.23]
  128012002: ubiquitin-conjugating enzyme E2 J2-like [K04554; EC 2.3.2.23]
  ube2g2 (127959968): ubiquitin-conjugating enzyme E2 G2 isoform X1 [K04555; EC 2.3.2.23]
  128016142: ubiquitin-conjugating enzyme E2 G2-like [K04555; EC 2.3.2.23]
  prkn (127969883): E3 ubiquitin-protein ligase parkin isoform X1 [K04556; EC 2.3.2.31]
  127942160: ubiquitin-conjugating enzyme E2 K [K04649; EC 2.3.2.23]
  127948353: ubiquitin-conjugating enzyme E2 K [K04649; EC 2.3.2.23]
  127956602: ubiquitin-conjugating enzyme E2 K isoform X1 [K04649; EC 2.3.2.23]
  127970916: ubiquitin-conjugating enzyme E2 K-like [K04649; EC 2.3.2.23]
  128026837: ubiquitin-conjugating enzyme E2 K-like [K04649; EC 2.3.2.23]
  127945977: E3 ubiquitin-protein ligase SMURF2-like isoform X1 [K04678; EC 2.3.2.26]
  127952035: E3 ubiquitin-protein ligase SMURF1-like isoform X1 [K04678; EC 2.3.2.26]
  127953011: E3 ubiquitin-protein ligase SMURF2 isoform X1 [K04678; EC 2.3.2.26]
  127953198: E3 ubiquitin-protein ligase SMURF1 isoform X1 [K04678; EC 2.3.2.26]
  127948604: suppressor of cytokine signaling 1-like [K04694]
  127948926: suppressor of cytokine signaling 1-like [K04694]
  127953841: suppressor of cytokine signaling 1-like [K04694]
  127985796: suppressor of cytokine signaling 1-like [K04694]
  127944451: suppressor of cytokine signaling 3-like [K04696]
  socs3a (127953593): suppressor of cytokine signaling 3a [K04696]
  127969358: suppressor of cytokine signaling 3-like [K04696]
  128025424: suppressor of cytokine signaling 3-like [K04696]
  127934376: E3 SUMO-protein ligase PIAS1-like isoform X1 [K04706; EC 2.3.2.-]
  pias1a (127962076): E3 SUMO-protein ligase PIAS1 isoform X1 [K04706; EC 2.3.2.-]
  pias1b (127977670): E3 SUMO-protein ligase PIAS1 [K04706; EC 2.3.2.-]
  128016902: E3 SUMO-protein ligase PIAS1-like isoform X1 [K04706; EC 2.3.2.-]
  127973172: E3 ubiquitin-protein ligase CBL-like [K04707; EC 2.3.2.27]
  128029226: E3 ubiquitin-protein ligase CBL-like isoform X1 [K04707; EC 2.3.2.27]
  127971868: E3 ubiquitin-protein ligase XIAP-like [K04725; EC 2.3.2.27]
  128027301: E3 ubiquitin-protein ligase XIAP-like isoform X1 [K04725; EC 2.3.2.27]
  wwp2 (127946981): NEDD4-like E3 ubiquitin-protein ligase WWP2 isoform X1 [K05630; EC 2.3.2.26]
  128014347: NEDD4-like E3 ubiquitin-protein ligase WWP2 isoform X1 [K05630; EC 2.3.2.26]
  127944593: E3 ubiquitin-protein ligase Itchy-like [K05632; EC 2.3.2.26]
  127959831: E3 ubiquitin-protein ligase Itchy-like [K05632; EC 2.3.2.26]
  128011617: E3 ubiquitin-protein ligase Itchy-like isoform X1 [K05632; EC 2.3.2.26]
  128016045: E3 ubiquitin-protein ligase Itchy-like [K05632; EC 2.3.2.26]
  127946304: NEDD4-like E3 ubiquitin-protein ligase WWP1 [K05633; EC 2.3.2.26]
  128013041: NEDD4-like E3 ubiquitin-protein ligase WWP1 isoform X1 [K05633; EC 2.3.2.26]
  127956464: E3 ubiquitin-protein ligase Mdm2-like [K06643; EC 2.3.2.27]
  127972941: E3 ubiquitin-protein ligase Mdm2-like isoform X1 [K06643; EC 2.3.2.27]
  ube2c (127960265): ubiquitin-conjugating enzyme E2 C [K06688; EC 2.3.2.23]
  ube2d4 (127963856): ubiquitin-conjugating enzyme E2 D4 [K06689; EC 2.3.2.23]
  127969002: ubiquitin-conjugating enzyme E2 D4-like [K06689; EC 2.3.2.23]
  ube2d3 (127969743): ubiquitin-conjugating enzyme E2 D3 isoform X1 [K06689; EC 2.3.2.23]
  ube2d2l (127970908): ubiquitin-conjugating enzyme E2D 2 (UBC4/5 homolog, yeast), like isoform X1 [K06689; EC 2.3.2.23]
  ube2d1a (127976513): ubiquitin-conjugating enzyme E2 D1a isoform X1 [K06689; EC 2.3.2.23]
  128018303: ubiquitin-conjugating enzyme E2 D4 [K06689; EC 2.3.2.23]
  ube2d1b (128025015): ubiquitin-conjugating enzyme E2 D1b [K06689; EC 2.3.2.23]
  128026327: ubiquitin-conjugating enzyme E2 D2-like isoform X1 [K06689; EC 2.3.2.23]
  ube2d2 (128027658): ubiquitin-conjugating enzyme E2 D2 [K06689; EC 2.3.2.23]
  128031674: ubiquitin-conjugating enzyme E2 D4-like [K06689; EC 2.3.2.23]
  127957939: rho-related BTB domain-containing protein 1-like isoform X1 [K07868]
  127962851: rho-related BTB domain-containing protein 2-like [K07868]
  127968765: rho-related BTB domain-containing protein 1-like [K07868]
  128000386: rho-related BTB domain-containing protein 1-like [K07868]
  128014951: rho-related BTB domain-containing protein 1-like [K07868]
  128018249: rho-related BTB domain-containing protein 2-like isoform X1 [K07868]
  rhobtb2b (128020723): rho-related BTB domain-containing protein 2 [K07868]
  128024987: rho-related BTB domain-containing protein 1-like isoform X1 [K07868]
  mid1 (127964777): E3 ubiquitin-protein ligase Midline-1 [K08285; EC 2.3.2.27]
  127957979: polyubiquitin-C [K08770]
  127965811: polyubiquitin-B isoform X1 [K08770]
  128000895: polyubiquitin-C isoform X1 [K08770]
  128020768: polyubiquitin-B isoform X1 [K08770]
  127945851: E3 ubiquitin-protein ligase CHIP-like [K09561; EC 2.3.2.27]
  stub1 (128013552): E3 ubiquitin-protein ligase CHIP [K09561; EC 2.3.2.27]
  127967859: F-box only protein 2-like isoform X1 [K10099]
  fbxo2 (128022077): F-box only protein 2 [K10099]
  ddb2 (127977554): DNA damage-binding protein 2 isoform X1 [K10140]
  127951228: E3 ubiquitin-protein ligase COP1-like [K10143; EC 2.3.2.27]
  128030928: E3 ubiquitin-protein ligase COP1-like [K10143; EC 2.3.2.27]
  rchy1 (127957885): RING finger and CHY zinc finger domain-containing protein 1 isoform X1 [K10144; EC 2.3.2.27]
  128014565: RING finger and CHY zinc finger domain-containing protein 1-like isoform X1 [K10144; EC 2.3.2.27]
  fbxw7 (127948625): F-box/WD repeat-containing protein 7 isoform X1 [K10260]
  127953462: F-box/WD repeat-containing protein 7-like isoform X1 [K10260]
  128014169: F-box/WD repeat-containing protein 8-like [K10264]
  fbxo4 (127963937): F-box only protein 4 isoform X1 [K10291]
  128018507: F-box only protein 4-like isoform X1 [K10291]
  127957943: kelch-like protein 13 isoform X1 [K10447]
  127965122: kelch-like protein 9 isoform X1 [K10447]
  128004533: kelch-like protein 13 isoform X1 [K10447]
  128019697: kelch-like protein 9 isoform X1 [K10447]
  127934133: kelch-like ECH-associated protein 1A [K10456]
  127951117: kelch-like ECH-associated protein 1A isoform X1 [K10456]
  keap1b (128015322): kelch-like ECH-associated protein 1B [K10456]
  ercc8 (128018828): DNA excision repair protein ERCC-8 [K10570]
  127946699: DET1 homolog isoform X1 [K10571]
  128014569: DET1 homolog [K10571]
  127949667: ubiquitin-conjugating enzyme E2 A-like [K10573; EC 2.3.2.23]
  127965230: ubiquitin-conjugating enzyme E2 A-like [K10573; EC 2.3.2.23]
  127971348: ubiquitin-conjugating enzyme E2 A [K10573; EC 2.3.2.23]
  128015428: ubiquitin-conjugating enzyme E2 A-like [K10573; EC 2.3.2.23]
  128019456: ubiquitin-conjugating enzyme E2 A-like isoform X1 [K10573; EC 2.3.2.23]
  128027231: ubiquitin-conjugating enzyme E2 A [K10573; EC 2.3.2.23]
  127941768: ubiquitin-conjugating enzyme E2 B-like isoform X1 [K10574; EC 2.3.2.23]
  ube2b (127986521): ubiquitin-conjugating enzyme E2 B isoform X1 [K10574; EC 2.3.2.23]
  127941773: ubiquitin-conjugating enzyme E2 G1-like [K10575; EC 2.3.2.23]
  ube2g1a (127958507): ubiquitin-conjugating enzyme E2 G1a isoform X1 [K10575; EC 2.3.2.23]
  ube2g1b (127986156): ubiquitin-conjugating enzyme E2G 1b [K10575; EC 2.3.2.23]
  128007853: ubiquitin-conjugating enzyme E2 G1-like isoform X1 [K10575; EC 2.3.2.23]
  ube2h (127956478): ubiquitin-conjugating enzyme E2 H [K10576; EC 2.3.2.23]
  127975343: ubiquitin-conjugating enzyme E2 H [K10576; EC 2.3.2.23]
  127945868: SUMO-conjugating enzyme UBC9-like [K10577]
  127945954: SUMO-conjugating enzyme UBC9-B-like [K10577]
  ube2ia (127952403): SUMO-conjugating enzyme UBC9-B [K10577]
  127953017: SUMO-conjugating enzyme UBC9-like [K10577]
  127953257: SUMO-conjugating enzyme UBC9-B [K10577]
  128013478: SUMO-conjugating enzyme UBC9-B-like [K10577]
  127938321: ubiquitin-conjugating enzyme E2 J1-like isoform X1 [K10578; EC 2.3.2.23]
  127984370: ubiquitin-conjugating enzyme E2 J1-like isoform X1 [K10578; EC 2.3.2.23]
  ube2m (127935569): NEDD8-conjugating enzyme Ubc12 [K10579; EC 2.3.2.34]
  127979228: NEDD8-conjugating enzyme Ubc12-like [K10579; EC 2.3.2.34]
  127934716: ubiquitin-conjugating enzyme E2 N [K10580; EC 2.3.2.23]
  127956897: ubiquitin-conjugating enzyme E2 N-like [K10580; EC 2.3.2.23]
  127977717: ubiquitin-conjugating enzyme E2 N-like [K10580; EC 2.3.2.23]
  127979237: ubiquitin-conjugating enzyme E2 N-like [K10580; EC 2.3.2.23]
  ube2o (128016215): (E3-independent) E2 ubiquitin-conjugating enzyme UBE2O [K10581; EC 2.3.2.24]
  ube2q1 (127933803): ubiquitin-conjugating enzyme E2 Q1 isoform X1 [K10582; EC 2.3.2.23]
  127935688: ubiquitin-conjugating enzyme E2Q-like protein 1 [K10582; EC 2.3.2.23]
  127946749: ubiquitin-conjugating enzyme E2 Q2-like isoform X1 [K10582; EC 2.3.2.23]
  127977689: ubiquitin-conjugating enzyme E2 Q2-like isoform X1 [K10582; EC 2.3.2.23]
  ube2ql1 (127979184): ubiquitin-conjugating enzyme E2Q-like protein 1 isoform X1 [K10582; EC 2.3.2.23]
  ube2q2 (128014275): ubiquitin-conjugating enzyme E2 Q2 isoform X1 [K10582; EC 2.3.2.23]
  ube2s (127974844): ubiquitin-conjugating enzyme E2 S [K10583; EC 2.3.2.23]
  128030783: ubiquitin-conjugating enzyme E2 S-like [K10583; EC 2.3.2.23]
  127946468: ubiquitin-conjugating enzyme E2 Z [K10585; EC 2.3.2.23]
  ube2z (127952696): ubiquitin-conjugating enzyme E2 Z isoform X1 [K10585; EC 2.3.2.23]
  birc6 (127976740): baculoviral IAP repeat-containing protein 6 isoform X1 [K10586; EC 2.3.2.23]
  128031580: baculoviral IAP repeat-containing protein 6-like isoform X1 [K10586; EC 2.3.2.23]
  127959778: ubiquitin-protein ligase E3A-like [K10587; EC 2.3.2.26]
  128015717: ubiquitin-protein ligase E3A [K10587; EC 2.3.2.26]
  127957657: ubiquitin-protein ligase E3B-like [K10588; EC 2.3.2.26]
  128013178: ubiquitin-protein ligase E3B-like [K10588; EC 2.3.2.26]
  ube3c (127961986): ubiquitin-protein ligase E3C [K10589; EC 2.3.2.26]
  128016770: ubiquitin-protein ligase E3C-like [K10589; EC 2.3.2.26]
  127934462: E3 ubiquitin-protein ligase TRIP12-like isoform X1 [K10590; EC 2.3.2.26]
  127977604: E3 ubiquitin-protein ligase TRIP12 isoform X1 [K10590; EC 2.3.2.26]
  nedd4a (127934360): E3 ubiquitin-protein ligase NEDD4a isoform X1 [K10591; EC 2.3.2.26]
  127977641: E3 ubiquitin-protein ligase NEDD4-like isoform X1 [K10591; EC 2.3.2.26]
  127944882: E3 ubiquitin-protein ligase HUWE1-like isoform X1 [K10592; EC 2.3.2.26]
  128012143: E3 ubiquitin-protein ligase HUWE1-like isoform X1 [K10592; EC 2.3.2.26]
  ubr5 (127975370): E3 ubiquitin-protein ligase UBR5 isoform X1 [K10593; EC 2.3.2.26]
  128030319: E3 ubiquitin-protein ligase UBR5-like isoform X1 [K10593; EC 2.3.2.26]
  127941804: probable E3 ubiquitin-protein ligase HERC1 isoform X1 [K10594; EC 2.3.2.26]
  127961323: probable E3 ubiquitin-protein ligase HERC1 isoform X1 [K10594; EC 2.3.2.26]
  127986182: probable E3 ubiquitin-protein ligase HERC1 [K10594; EC 2.3.2.26]
  128016998: probable E3 ubiquitin-protein ligase HERC1 isoform X1 [K10594; EC 2.3.2.26]
  127959382: E3 ubiquitin-protein ligase HERC2-like isoform X1 [K10595; EC 2.3.2.26]
  128015711: E3 ubiquitin-protein ligase HERC2-like [K10595; EC 2.3.2.26]
  ube4a (127972681): ubiquitin conjugation factor E4 A [K10596; EC 2.3.2.27]
  128029224: ubiquitin conjugation factor E4 A-like [K10596; EC 2.3.2.27]
  127944622: ubiquitin conjugation factor E4 B-like isoform X1 [K10597; EC 2.3.2.27]
  ube4b (128011558): ubiquitin conjugation factor E4 B isoform X1 [K10597; EC 2.3.2.27]
  ppil2 (127958283): RING-type E3 ubiquitin-protein ligase PPIL2 isoform X1 [K10598; EC 5.2.1.8]
  128013967: RING-type E3 ubiquitin-protein ligase PPIL2-like [K10598; EC 5.2.1.8]
  prpf19 (127971083): pre-mRNA-processing factor 19 [K10599; EC 2.3.2.27]
  128026928: pre-mRNA-processing factor 19-like [K10599; EC 2.3.2.27]
  ubox5 (128019086): RING finger protein 37 isoform X1 [K10600; EC 2.3.2.27]
  127971334: E3 ubiquitin-protein ligase synoviolin-like [K10601; EC 2.3.2.27]
  128027322: E3 ubiquitin-protein ligase synoviolin [K10601; EC 2.3.2.27]
  127951396: autoimmune regulator-like [K10603]
  128027555: autoimmune regulator-like [K10603]
  127952780: probable E3 ubiquitin-protein ligase MGRN1 isoform X1 [K10604; EC 2.3.2.27]
  mgrn1b (127953309): E3 ubiquitin-protein ligase MGRN1b isoform X1 [K10604; EC 2.3.2.27]
  127969410: probable E3 ubiquitin-protein ligase MGRN1 isoform X1 [K10604; EC 2.3.2.27]
  128025163: probable E3 ubiquitin-protein ligase MGRN1 isoform X1 [K10604; EC 2.3.2.27]
  fancl (127970630): E3 ubiquitin-protein ligase FANCL [K10606; EC 2.3.2.27]
  127957908: E3 ubiquitin-protein ligase TRIM32-like [K10607; EC 2.3.2.27]
  127989687: E3 ubiquitin-protein ligase TRIM32-like [K10607; EC 2.3.2.27]
  127966776: E3 ubiquitin-protein ligase TRIM37-like [K10608; EC 2.3.2.27]
  128021085: E3 ubiquitin-protein ligase TRIM37-like [K10608; EC 2.3.2.27]
  cul4a (127952709): cullin-4A [K10609]
  127971630: cullin-4B-like [K10609]
  128027200: cullin-4B-like [K10609]
  ddb1 (127934571): DNA damage-binding protein 1 [K10610]
  127977319: DNA damage-binding protein 1-like [K10610]
  127934496: RING-box protein 2 [K10611]
  127976957: RING-box protein 2 [K10611]
  127941877: cullin-5-like isoform X1 [K10612]
  127972679: cullin-5-like isoform X1 [K10612]
  cul5b (127985518): cullin-5 isoform X1 [K10612]
  cul5a (128029323): cullin-5a [K10612]
  127948999: probable E3 ubiquitin-protein ligase HERC3 [K10614; EC 2.3.2.26]
  128020998: probable E3 ubiquitin-protein ligase HERC3 isoform X1 [K10614; EC 2.3.2.26]
  herc4 (127970276): probable E3 ubiquitin-protein ligase HERC4 isoform X1 [K10615; EC 2.3.2.26]
  sae1 (127972441): SUMO-activating enzyme subunit 1 isoform X1 [K10684; EC 6.2.1.45]
  128029217: SUMO-activating enzyme subunit 1-like [K10684; EC 6.2.1.45]
  127947425: SUMO-activating enzyme subunit 2-like isoform X1 [K10685; EC 6.2.1.45]
  128013998: SUMO-activating enzyme subunit 2 [K10685; EC 6.2.1.45]
  uba3 (127968206): NEDD8-activating enzyme E1 catalytic subunit isoform X1 [K10686; EC 6.2.1.64]
  128012157: NEDD8-activating enzyme E1 catalytic subunit-like isoform X1 [K10686; EC 6.2.1.64]
  128022425: NEDD8-activating enzyme E1 catalytic subunit-like isoform X1 [K10686; EC 6.2.1.64]
  ube2f (127948439): NEDD8-conjugating enzyme UBE2F [K10687; EC 2.3.2.34]
  127992842: NEDD8-conjugating enzyme UBE2F [K10687; EC 2.3.2.34]
  127946585: probable ubiquitin-conjugating enzyme E2 W-B isoform X1 [K10688; EC 2.3.2.23, 2.3.2.25]
  127950769: ubiquitin-conjugating enzyme E2 W-like isoform X1 [K10688; EC 2.3.2.23, 2.3.2.25]
  128013426: probable ubiquitin-conjugating enzyme E2 W-B isoform X1 [K10688; EC 2.3.2.23, 2.3.2.25]
  128029724: ubiquitin-conjugating enzyme E2 W-like [K10688; EC 2.3.2.23, 2.3.2.25]
  uba6 (127948758): ubiquitin-like modifier-activating enzyme 6 isoform X1 [K10699; EC 6.2.1.45]
  127961622: ubiquitin-like modifier-activating enzyme 6 isoform X1 [K10699; EC 6.2.1.45]
  127942368: anaphase-promoting complex subunit 13-like [K12456]
  127985743: anaphase-promoting complex subunit 13 [K12456]
  127941599: E3 ubiquitin-protein ligase NEDD4-like isoform X1 [K13305; EC 2.3.2.26]
  nedd4l (127985747): E3 ubiquitin-protein ligase NEDD4-like isoform X1 [K13305; EC 2.3.2.26]
  127941860: inhibitor of apoptosis protein-like [K16060]
  127985752: baculoviral IAP repeat-containing protein 2-like isoform X1 [K16060]
  birc7 (128011307): baculoviral IAP repeat-containing protein 7 [K16061]
  127957408: E3 SUMO-protein ligase PIAS2-like isoform X1 [K16063; EC 2.3.2.-]
  pias2 (128001729): E3 SUMO-protein ligase PIAS2 isoform X1 [K16063; EC 2.3.2.-]
  128002310: E3 SUMO-protein ligase PIAS2-like isoform X1 [K16063; EC 2.3.2.-]
  pias4b (127938537): E3 SUMO-protein ligase PIAS4b [K16065; EC 2.3.2.27]
  127943248: E3 SUMO-protein ligase PIAS4-A-like isoform X1 [K16065; EC 2.3.2.27]
  pias4a (127988063): E3 SUMO-protein ligase PIAS4-A [K16065; EC 2.3.2.27]
  127935816: ubiquitin-conjugating enzyme E2 E1 [K20217; EC 2.3.2.23]
  ube2e3 (127965058): ubiquitin-conjugating enzyme E2 E3 [K20217; EC 2.3.2.23]
  ube2e2 (127975185): ubiquitin-conjugating enzyme E2 E2 [K20217; EC 2.3.2.23]
  127979222: ubiquitin-conjugating enzyme E2 E1-like [K20217; EC 2.3.2.23]
  128020131: ubiquitin-conjugating enzyme E2 E3 [K20217; EC 2.3.2.23]
  128030351: ubiquitin-conjugating enzyme E2 E2 [K20217; EC 2.3.2.23]
  127965827: E3 ubiquitin-protein ligase CBL-B-like [K22517; EC 2.3.2.27]
  128021131: E3 ubiquitin-protein ligase CBL-B-like isoform X1 [K22517; EC 2.3.2.27]
  cblc (127975543): E3 ubiquitin-protein ligase CBL-C [K22518; EC 2.3.2.27]
  128030669: E3 ubiquitin-protein ligase CBL-like isoform X1 [K22518; EC 2.3.2.27]
  anapc15 (127972308): anaphase-promoting complex subunit 15 [K25228]
  127968759: anaphase-promoting complex subunit 16 [K25229]
  anapc16 (128025573): anaphase-promoting complex subunit 16 [K25229]

This pathway is Ubiquitin mediated proteolysis - Carassius gibelio (silver crucian carp).
KEGG pathway cgib04120
Class: Genetic Information Processing > Folding, sorting and degradation
